Cafe-au-Lait Spots
Mus musculus, Rat Genome Database disease ontology annotations

Light brown pigmented macules associated with NEUROFIBROMATOSIS and Albright's syndrome (see FIBROUS DYSPLASIA, POLYOSTOTIC).

Identifier: DOID:9002453
Synonyms: Cafe-au-Lait Spot
Parent terms: is a pigmentation disease; is a Skin Manifestations
Child terms with annotated genes: Watson syndrome (1); Legius syndrome (1); Cafe au lait Spots, Multiple (62)
Evidence codes: ISO sequence orthology

Genes annotated directly (77):
- Actl6a (actin-like 6A): ISO from ClinVar PMID:25741868
- Acvrl1 (activin A receptor, type II-like 1): ISO from ClinVar PMID:10767348
- Alms1 (ALMS1, centrosome and basal body associated): ISO from ClinVar PMID:17594715
- Ankrd11 (ankyrin repeat domain 11): ISO from ClinVar PMID:25413698
- Ash1l (ASH1 like histone lysine methyltransferase): ISO from ClinVar PMID:25741868
- Asxl1 (ASXL transcriptional regulator 1): ISO from ClinVar PMID:20880116
- Atm (ataxia telangiectasia mutated): ISO from ClinVar PMID:23807571
- Atn1 (atrophin 1): ISO from ClinVar PMID:30827498
- Atp1a3 (ATPase, Na+/K+ transporting, alpha 3 polypeptide): ISO from ClinVar PMID:22924536
- Bmpr2 (bone morphogenetic protein receptor type 2): ISO from ClinVar PMID:18321866
- Braf (B-Raf proto-oncogene, serine/threonine kinase): ISO from ClinVar PMID:16439621
- Cacna1a (calcium channel, voltage-dependent, P/Q type, alpha 1A subunit): ISO from ClinVar PMID:28492532
- Cacna1e (calcium channel, voltage-dependent, R type, alpha 1E subunit): ISO from ClinVar PMID:25741868
- Camk2d (calcium/calmodulin-dependent protein kinase II, delta): ISO from ClinVar PMID:25741868
- Cav1 (caveolin 1, caveolae protein): ISO from ClinVar PMID:25741868
- Chd3 (chromodomain helicase DNA binding protein 3): ISO from ClinVar PMID:25741868
- Cltc (clathrin heavy chain): ISO from ClinVar PMID:28135719
- Col11a1 (collagen, type XI, alpha 1): ISO from ClinVar PMID:25741868
- Col1a1 (collagen, type I, alpha 1): ISO from ClinVar PMID:21488280
- Depdc5 (DEP domain containing 5): ISO from ClinVar PMID:23542697
- Dmd (dystrophin, muscular dystrophy): ISO from ClinVar PMID:16770791
- Edaradd (EDAR associated via death domain): ISO from ClinVar PMID:25741868
- Eed (embryonic ectoderm development): ISO from ClinVar PMID:25741868
- Ephb4 (Eph receptor B4): ISO from ClinVar PMID:30578106
- Ercc6 (excision repair cross-complementing rodent repair deficiency, complementation group 6): ISO from ClinVar PMID:18628313
- Fbxo11 (F-box protein 11): ISO from ClinVar PMID:25741868
- Gabrg2 (gamma-aminobutyric acid type A receptor, subunit gamma 2): ISO from ClinVar PMID:25741868
- Gdi1 (GDP dissociation inhibitor 1): ISO from ClinVar PMID:25741868
- Gm25541 (predicted gene, 25541): ISO from ClinVar PMID:25741868
- Gnas (GNAS complex locus): ISO from CTD PMID:1594625
- Grin2b (glutamate receptor, ionotropic, NMDA2B (epsilon 2)): ISO from ClinVar PMID:25741868
- Hibch (3-hydroxyisobutyryl-Coenzyme A hydrolase): ISO from ClinVar PMID:17160907
- Hivep2 (human immunodeficiency virus type I enhancer binding protein 2): ISO from ClinVar PMID:28492532
- Hsd17b10 (hydroxysteroid (17-beta) dehydrogenase 10): ISO from ClinVar PMID:15342248
- Iqsec2 (IQ motif and Sec7 domain 2): ISO from ClinVar PMID:21686261
- Kansl1 (KAT8 regulatory NSL complex subunit 1): ISO from ClinVar PMID:22544363
- Kat6a (K(lysine) acetyltransferase 6A): ISO from ClinVar PMID:25741868
- Kctd7 (potassium channel tetramerisation domain containing 7): ISO from ClinVar PMID:25741868
- Kif1a (kinesin family member 1A): ISO from ClinVar PMID:26354034
- Kit (Kit proto-oncogene receptor tyrosine kinase): ISO from ClinVar PMID:25741868
- Kmt2c (lysine (K)-specific methyltransferase 2C): ISO from ClinVar PMID:25741868
- Kras (Kras proto-oncogene, GTPase): ISO from ClinVar PMID:17056636
- Lmna (lamin A): ISO from ClinVar PMID:25741868
- Lztr1 (leucine-zipper-like transcriptional regulator, 1): ISO from ClinVar PMID:25741868
- Mvk (mevalonate kinase): ISO from ClinVar PMID:10369261
- Mycbp2 (MYC binding protein 2, E3 ubiquitin protein ligase): ISO from ClinVar PMID:25741868
- Naa15 (N(alpha)-acetyltransferase 15, NatA auxiliary subunit): ISO from ClinVar PMID:25741868
- Nf1 (neurofibromin 1): ISO from ClinVar PMID:10336779
- Nf2 (neurofibromin 2): ISO from ClinVar PMID:12566519
- Nsd2 (nuclear receptor binding SET domain protein 2): ISO from ClinVar PMID:25741868
- Ophn1 (oligophrenin 1): ISO from ClinVar PMID:25741868
- Pak3 (p21 (RAC1) activated kinase 3): ISO from ClinVar PMID:25741868
- Phip (pleckstrin homology domain interacting protein): ISO from ClinVar PMID:25741868
- Pms2 (PMS1 homolog2, mismatch repair system component): ISO from CTD PMID:15077197
- Polr3a (polymerase (RNA) III (DNA directed) polypeptide A): ISO from ClinVar PMID:25741868
- Prps1 (phosphoribosyl pyrophosphate synthetase 1): ISO from ClinVar PMID:1664177
- Psmb9 (proteasome (prosome, macropain) subunit, beta type 9 (large multifunctional peptidase 2)): ISO from ClinVar PMID:25741868
- Pten (phosphatase and tensin homolog): ISO from ClinVar PMID:17526800
- Ptpn11 (protein tyrosine phosphatase, non-receptor type 11): ISO from ClinVar PMID:11992261
- Rad51 (RAD51 recombinase): ISO from ClinVar PMID:25741868
- Rbbp5 (retinoblastoma binding protein 5, histone lysine methyltransferase complex subunit): ISO from ClinVar PMID:25741868
- Rtn4ip1 (reticulon 4 interacting protein 1): ISO from ClinVar PMID:28492532
- Scn2a (sodium channel, voltage-gated, type II, alpha): ISO from ClinVar PMID:25741868
- Setd5 (SET domain containing 5): ISO from ClinVar PMID:25741868
- Shank2 (SH3 and multiple ankyrin repeat domains 2): ISO from ClinVar PMID:20473310
- Slc22a5 (solute carrier family 22 (organic cation transporter), member 5): ISO from ClinVar PMID:11001791
- Slc25a46 (solute carrier family 25, member 46): ISO from ClinVar PMID:25741868
- Slc2a1 (solute carrier family 2 (facilitated glucose transporter), member 1): ISO from ClinVar PMID:21555602
- Slc6a1 (solute carrier family 6 (neurotransmitter transporter, GABA), member 1): ISO from ClinVar PMID:25741868
- Sox5 (SRY (sex determining region Y)-box 5): ISO from ClinVar PMID:25741868
- Spred1 (sprouty protein with EVH-1 domain 1, related sequence): ISO from CTD PMID:17704776
- Tbl1xr1 (Tbl1x/y related 1): ISO from ClinVar PMID:26769062
- Uba2 (ubiquitin-like modifier activating enzyme 2): ISO from ClinVar PMID:25741868
- Vars1 (valyl-tRNA synthetase 1): ISO from ClinVar PMID:25741868
- Wac (WW domain containing adaptor with coiled-coil): ISO from ClinVar PMID:25741868
- Wbp11 (WW domain binding protein 11): ISO from ClinVar PMID:25741868
- Wdr19 (WD repeat domain 19): ISO from ClinVar PMID:23683095

Genes annotated directly: ISO from ClinVar (18):
- Nuf2 (NUF2, NDC80 kinetochore complex component)
- Kmt2e (lysine (K)-specific methyltransferase 2E)
- Fmr1 (fragile X messenger ribonucleoprotein 1)
- Eef2 (eukaryotic translation elongation factor 2)
- Fanca (Fanconi anemia, complementation group A)
- Tlk2 (tousled-like kinase 2 (Arabidopsis))
- Pura (purine rich element binding protein A)
- Asxl3 (ASXL transcriptional regulator 3)
- Mettl23 (methyltransferase like 23)
- Herc2 (HECT and RLD domain containing E3 ubiquitin protein ligase 2)
- Lins1 (lines homolog 1)
- Pou3f2 (POU domain, class 3, transcription factor 2)
- Smarcb1 (SWI/SNF related BAF chromatin remodeling complex subunit B1)
- Gatad2b (GATA zinc finger domain containing 2B)
- Arid1b (AT-rich interaction domain 1B)
- Chd4 (chromodomain helicase DNA binding protein 4)
- Phf21a (PHD finger protein 21A)
- Kmt2d (lysine (K)-specific methyltransferase 2D)

Further genes annotated to more specific terms (53):
Acads, Acta2, Adamts2, Aldh18a1, Arid2, Bicd2, Chd2, Chd5, Chd8, Chrnb2, Clcn7, Col12a1, Col5a1, Col9a1, Dnmt3a, Fbn2, Flcn, Flna, Fras1, Gfer, Gjb2, Gpr143, Hnrnpu, Hspb1, Igf1r,
Krt9, Man1b1, Map2k2, Mitf, Mpo, mt-Atp6, mt-Co1, mt-Tt, Myh6, Mylk, Nlrp3, Opa3, Ptch1, Qrich1, Raf1, Rint1, Ryr1, Sash3, Scaf1, Scn4a, Scn8a, Sms, Stk11, Trps1, Tsc1,
Vps13b, Wasf1, Yars2
